Respiration in Kosakonia sacchari SP1
Subsystem of AGORA2 Kosakonia sacchari SP1, a genome-scale metabolic model of Kosakonia sacchari SP1, version 2.01. It holds 30 reactions and 11 genes.
Reactions are grouped by the subsystem they have in other AGORA2 strains.

reaction | equation | compartment | EC | gene rule | PMID
ATPS4pp: ATP synthase (four protons for one ATP), periplasmatic | ADP [cytoplasm] + 4 H+ [periplasm] + phosphate [cytoplasm] -> ATP [cytoplasm] + H2O [cytoplasm] + 3 H+ [cytoplasm] | several | - | - | -
CYTBDpp: cytochrome oxidase bd (ubiquinol-8: 2 protons), periplasmatic | 2 H+ [cytoplasm] + 0.5 O2 [cytoplasm] + Ubiquinol-8 [cytoplasm] -> H2O [cytoplasm] + 2 H+ [periplasm] + Ubiquinone-8 [cytoplasm] | several | - | - | -
FDH2pp: formate dehydrogenase (quinone-8: 2 protons), periplasmatic | Formate [cytoplasm] + 3 H+ [cytoplasm] + Ubiquinone-8 [cytoplasm] -> CO2 [cytoplasm] + 2 H+ [periplasm] + Ubiquinol-8 [cytoplasm] | several | - | - | -
FDMO: FMNH2-dependent monooxygenase | Reduced FMN + Isethionic acid + O2 -> FMN + glycolaldehyde + H2O + H+ + Sulfite | cytoplasm | 1.14.14.5 | ssuD [C813_RS37700] | -
FDMO2: FMNH2-dependent monooxygenase (methanesulfonate) | Reduced FMN + methanesulfonate + O2 -> formaldehyde + FMN + H2O + H+ + Sulfite | cytoplasm | 1.14.14.34, 1.14.14.5, 1.14.14. | ssuD [C813_RS37700] | -
FDMO3: FMNH2-dependent monooxygenase (ethanesulfonate) | ethanesulfonate + Reduced FMN + O2 -> Acetaldehyde + FMN + H2O + H+ + Sulfite | cytoplasm | - | ssuD [C813_RS37700] | -
FDMO4: FMNH2-dependent monooxygenase (butanesulfonate) | butanesulfonate + Reduced FMN + O2 -> Butanal + FMN + H2O + H+ + Sulfite | cytoplasm | 1.14.14.5 | ssuD [C813_RS37700] | -
FDMO5: FMN-dependent monooxygenase (hexanesulfonate) | Reduced FMN + hexanesulfonate + O2 -> FMN + H2O + H+ + hexanal + Sulfite | cytoplasm | - | ssuD [C813_RS37700] | -
FDMO6: FMNH2-dependent monooxygenase (sulfoacetate) | Reduced FMN + O2 + sulfoacetate -> FMN + glyoxylate + H2O + H+ + Sulfite | cytoplasm | - | ssuD [C813_RS37700] | -
FRDO: frdo | Reduced ferredoxin + NADP+ -> Oxidized ferredoxin + H+ + NADPH | cytoplasm | 1.18.1.2 | fpr [C813_RS45525] | -
HYD1pp: hydrogenase (ubiquinone-8: 2 protons), periplasmatic | Hydrogen [cytoplasm] + 2 H+ [cytoplasm] + Ubiquinone-8 [cytoplasm] -> 2 H+ [periplasm] + Ubiquinol-8 [cytoplasm] | several | - | - | -
NADH5: NADH dehydrogenase (ubiquinone-8 ) | H+ + NADH + Ubiquinone-8 -> NAD+ + Ubiquinol-8 | cytoplasm | 1.6.5.3 | C813_RS36565 or C813_RS34270 | -
NADH6pp: NADH dehydrogenase (ubiquinone-8 & 3.5 protons), periplasmatic | 4.5 H+ [cytoplasm] + NADH [cytoplasm] + Ubiquinone-8 [cytoplasm] -> 3.5 H+ [periplasm] + NAD+ [cytoplasm] + Ubiquinol-8 [cytoplasm] | several | - | - | -
NO3R1pp: Nitrate reductase (Ubiquinol-8), periplasmatic | 2 H+ [cytoplasm] + Nitrate [cytoplasm] + Ubiquinol-8 [cytoplasm] -> H2O [cytoplasm] + 2 H+ [periplasm] + Nitrite [cytoplasm] + Ubiquinone-8 [cytoplasm] | several | - | - | -
NTRIR2x: nitrite Reductase (NADH) | 5 H+ + 3 NADH + Nitrite -> 2 H2O + 3 NAD+ + Ammonium | cytoplasm | 1.7.1.15 | 1235834.3.3711_49.peg or 1235834.3.4323_52.peg or 1235834.3.4324_49.peg | -
NTRIR2y: Nitrite reductase (NADP) | 5 H+ + 3 NADPH + Nitrite -> 2 H2O + 3 NADP+ + Ammonium | cytoplasm | 1.7.1.4 | 1235834.3.3711_49.peg or 1235834.3.4323_52.peg or 1235834.3.4324_49.peg | -
NO3Rfdx: Nitrate reductase (ferredoxin) | Reduced ferredoxin + Nitrate -> Oxidized ferredoxin + H2O + Nitrite | cytoplasm | - | 1235834.3.3712.peg | -
CYOmqpp: Cytochrome oxidase, proton pump (Menaquinol), periplasmatic | 4 H+ [cytoplasm] + Menaquinol 8 [cytoplasm] + 0.5 O2 [cytoplasm] -> H2O [cytoplasm] + 4 H+ [periplasm] + Menaquinone 8 [cytoplasm] | several | - | - | -
HYD2pp: Hydrogenase (menaquinone8: 2 protons), periplasmatic | Hydrogen [cytoplasm] + 2 H+ [cytoplasm] + Menaquinone 8 [cytoplasm] -> 2 H+ [periplasm] + Menaquinol 8 [cytoplasm] | several | - | - | -
CYTBD2pp: cytochrome oxidase bd (menaquinol-8: 2 protons), periplasmatic | 2 H+ [cytoplasm] + Menaquinol 8 [cytoplasm] + 0.5 O2 [cytoplasm] -> H2O [cytoplasm] + 2 H+ [periplasm] + Menaquinone 8 [cytoplasm] | several | - | - | -
NADH10: NADH dehydrogenase (menaquinone-8 & 0 protons) | H+ + Menaquinone 8 + NADH -> Menaquinol 8 + NAD+ | cytoplasm | 1.6.5.3 | C813_RS36565 or C813_RS34270 | -
DMSOR1: Dimethyl sulfoxide reductase (Menaquinol 8) | Dimethyl sulfoxide + Menaquinol 8 -> Dimethyl sulfide + H2O + Menaquinone 8 | cytoplasm | 1.8.5.3 | C813_RS35330 and unknown genes | -
DMSORmqpp: Dimethyl sulfoxide reductase (Menaquinol), periplasmatic | Dimethyl sulfoxide [periplasm] + Menaquinol 8 [cytoplasm] -> Dimethyl sulfide [periplasm] + H2O [periplasm] + Menaquinone 8 [cytoplasm] | several | - | - | -
NO3R2pp: Nitrate reductase (Menaquinol-8), periplasmatic | 2 H+ [cytoplasm] + Menaquinol 8 [cytoplasm] + Nitrate [cytoplasm] -> H2O [cytoplasm] + 2 H+ [periplasm] + Menaquinone 8 [cytoplasm] + Nitrite [cytoplasm] | several | - | - | -
TMAOR1: Trimethylamine N-oxide reductase (menaquinol 8) | H+ + Menaquinol 8 + Trimethylamine N-oxide -> H2O + Menaquinone 8 + trimethylamine | cytoplasm | 1.6.6.9 | C813_RS35330 and unknown genes | -
DMSOR2: Dimethyl sulfoxide reductase (Demethylmenaquinol 8) | 2-Demethylmenaquinol 8 + Dimethyl sulfoxide -> 2-Demethylmenaquinone 8 + Dimethyl sulfide + H2O | cytoplasm | 1.8.5.3 | unknown genes and C813_RS35330 | -
HYD3: Hydrogenase (Demethylmenaquinone-8: 2 protons) | 2-Demethylmenaquinone 8 + Hydrogen -> 2-Demethylmenaquinol 8 | cytoplasm | 1.12.99.6 | hybO [C813_RS26325] and hybC [C813_RS26340] | -
DMSORdmqpp: Dimethyl sulfoxide reductase (2-demethylmenaquinone), periplasmatic | 2-Demethylmenaquinol 8 [cytoplasm] + Dimethyl sulfoxide [periplasm] -> 2-Demethylmenaquinone 8 [cytoplasm] + Dimethyl sulfide [periplasm] + H2O [periplasm] | several | - | - | -
NADH9: NADH dehydrogenase (demethylmenaquinone-8 & 0 protons) | 2-Demethylmenaquinone 8 + H+ + NADH -> 2-Demethylmenaquinol 8 + NAD+ | cytoplasm | 1.6.5.3 | C813_RS36565 or C813_RS34270 | -
TMAOR2: Trimethylamine N-oxide reductase (demethylmenaquinol 8) | 2-Demethylmenaquinol 8 + H+ + Trimethylamine N-oxide -> 2-Demethylmenaquinone 8 + H2O + trimethylamine | cytoplasm | 1.6.6.9 | unknown genes and C813_RS35330 | -

Genes: C813_RS35330, ssuD, fpr, hybO, hybC, C813_RS36565, C813_RS34270, 1235834.3.3712.peg, 1235834.3.3711_49.peg, 1235834.3.4323_52.peg, 1235834.3.4324_49.peg